N(7)-methylguanine-tRNA biosynthesis in Thermodesulforhabdus norvegica

Class: tRNA modification. Proteins placed by automatic annotation (unreviewed entries).

Member: tRNA (guanine(46)-N(7))-methyltransferase (EC 2.1.1.33). Genes: trmB (SAMN05660836_02233, A0A1I4VDK1)
  guanosine(46) in tRNA + S-adenosyl-L-methionine = N(7)-methylguanosine(46) in tRNA + S-adenosyl-L-homocysteine [RHEA:42708]
